Glycine biosynthesis in Hymenobacter elongatus

Class: Amino-acid biosynthesis. Proteins placed by automatic annotation (unreviewed entries).

Sub-pathway: glycine from L-serine
Step 1 of 1: glycine hydroxymethyltransferase (EC 2.1.2.1). Genes: glyA (E5J99_13525, A0A4Z0PLT9)
  (6R)-5,10-methylene-5,6,7,8-tetrahydrofolate + glycine + H2O = (6S)-5,6,7,8-tetrahydrofolate + L-serine [RHEA:15481]
